A KEGG organism pathway
Organism: Pseudosulfitobacter sp. DSM 107133
Genes are placed on KEGG's reference pathway by orthology. The organism may not use every step.
Only part of this genome's gene assignments is listed here.

Reactions
- UDP-2,3-bis(3-hydroxytetradecanoyl)glucosamine + Lipid X => Lipid A disaccharide. UDP-2,3-bis(3-hydroxytetradecanoyl)glucosamine + Lipid X <=> UDP + Lipid A disaccharide (R04606, EC 2.4.1.182). Catalysed by lipid-A-disaccharide synthase: lpxB (DSM107133_02191).
- Lipid A disaccharide => 2,3,2'3'-Tetrakis(3-hydroxytetradecanoyl)-D-glucosaminyl-1,6-beta-D-glucosamine 1,4'-bisphosphate. ATP + Lipid A disaccharide <=> ADP + 2,3,2'3'-Tetrakis(3-hydroxytetradecanoyl)-D-glucosaminyl-1,6-beta-D-glucosamine 1,4'-bisphosphate (R04657, EC 2.7.1.130). Catalysed by tetraacyldisaccharide 4'-kinase: lpxK (DSM107133_03477).

This pathway is Lipopolysaccharide biosynthesis - Pseudosulfitobacter sp. DSM 107133.
KEGG pathway psdm00540
Class: Metabolism > Glycan biosynthesis and metabolism

Lipopolysaccharide (LPS) is the major component of the outer membrane of Gram-negative bacteria consisting of three domains: a hydrophobic anchor called lipid A, a non-repeating core oligosaccharide (OS) and a repetitive glycan polymer called O-antigen or O-polysaccharide (O-PS). The enzymes for the biosynthesis of lipid A are well conserved among Gram-negative bacterial species. The core OS connecting lipid A with O-antigen is divided into inner and outer parts. Five core types, K-12 and R1-R4, are identified in Escherichia coli, with the common inner part composed of Kdo (ketodeoxyoctulosonic acid) and Hep (heptose) residues and the outer part made of various sugar residues. O-antigen is the most variable part used for serotyping of pathogenic Escherichia coli, where about 170 types are known. All three domains are involved in toxicity, pathogenicity, antimicrobial resistance and other activities.
